EMBL GEMs Terribacillus aidingensis MP602: Glycerophospholipid metabolism
Organism: Terribacillus aidingensis MP602
77 reactions and 13 genes.
The model file names no subsystems; reactions are grouped by the subsystem or pathway that their identifiers have in BiGG, VMH, KEGG or MetaCyc, so a group may be only a fragment of its pathway.

1. Acyl-(acyl carrier protein):phosphate acyltransferase (C12:0) (ACPPAT120)
   Dodecanoyl-ACP (n-C12:0ACP) + H+ + Phosphate => Acyl carrier protein + Dodecanoly-phosphate (n-C12:0)  (cytosol)
   Genes: WP_038560094.1

2. Acylphosphatase (C12:0) (APH120)
   Dodecanoly-phosphate (n-C12:0) + H2O => Dodecanoate (n-C12:0) + 2 H+ + Phosphate  (cytosol)
   Genes: WP_038560770.1

3. 2-acyl-glycerophospho-ethanolamine acyltransferase (n-C12:0) (2AGPEAT120)
   2-Acyl-sn-glycero-3-phosphoethanolamine (n-C12:0) + ATP + Dodecanoate (n-C12:0) => AMP + Phosphatidylethanolamine (didodecanoyl, n-C12:0) + Diphosphate  (cytosol)
   Genes: WP_084160689.1

4. Acyl-(acyl carrier protein):phosphate acyltransferase (C14:0) (ACPPAT140)
   H+ + Myristoyl-ACP (n-C14:0ACP) + Phosphate => Acyl carrier protein + Tetradecanoyl-phosphate (n-C14:0)  (cytosol)
   Genes: WP_038560094.1

5. Acylphosphatase (C14:0) (APH140)
   H2O + Tetradecanoyl-phosphate (n-C14:0) => 2 H+ + Phosphate + Tetradecanoate (n-C14:0)  (cytosol)
   Genes: WP_038560770.1

6. 2-acyl-glycerophospho-ethanolamine acyltransferase (n-C14:0) (2AGPEAT140)
   2-Acyl-sn-glycero-3-phosphoethanolamine (n-C14:0) + ATP + Tetradecanoate (n-C14:0) => AMP + Phosphatidylethanolamine (ditetradecanoyl, n-C14:0) + Diphosphate  (cytosol)
   Genes: WP_084160689.1

7. Acyl-(acyl carrier protein):phosphate acyltransferase (C14:1) (ACPPAT141)
   H+ + Phosphate + Cis-tetradec-7-enoyl-[acyl-carrier protein] (n-C14:1) => Acyl carrier protein + Tetradecanoyl-phosphate (n-C14:1)  (cytosol)
   Genes: WP_038560094.1

8. Acylphosphatase (C14:1) (APH141)
   H2O + Tetradecanoyl-phosphate (n-C14:1) => 2 H+ + Phosphate + Tetradecenoate (n-C14:1)  (cytosol)
   Genes: WP_038560770.1

9. Acyl-(acyl carrier protein):phosphate acyltransferase (C16:0) (ACPPAT160)
   H+ + Palmitoyl-ACP (n-C16:0ACP) + Phosphate => Acyl carrier protein + Hexadecanoyl-phosphate (n-C16:0)  (cytosol)
   Genes: WP_038560094.1

10. Acyl-phosphate:glycerol-3-phosphate acyltransferase (C16:0) (APG3PAT160)
   Glycerol 3-phosphate + Hexadecanoyl-phosphate (n-C16:0) => 1-hexadecanoyl-sn-glycerol 3-phosphate + H+ + Phosphate  (cytosol)
   Genes: WP_038560515.1

11. 1-hexadecanoyl-sn-glycerol 3-phosphate O-acyltransferase (n-C16:0) (AGPAT160), EC 2.3.1.51
   1-hexadecanoyl-sn-glycerol 3-phosphate + Palmitoyl-ACP (n-C16:0ACP) => Acyl carrier protein + 1,2-dihexadecanoyl-sn-glycerol 3-phosphate  (cytosol)
   Genes: WP_038560936.1

12. CDP-diacylglycerol synthetase (n-C16:0) (DASYN160), EC 2.7.7.41
   CTP + H+ + 1,2-dihexadecanoyl-sn-glycerol 3-phosphate => CDP-1,2-dihexadecanoylglycerol + Diphosphate  (cytosol)
   Genes: WP_038562210.1

13. Phosphatidylglycerol synthase (n-C16:0) (PGSA160), EC 2.7.8.5
   CDP-1,2-dihexadecanoylglycerol + Glycerol 3-phosphate => CMP + H+ + Phosphatidylglycerophosphate (dihexadecanoyl, n-C16:0)  (cytosol)

14. Phosphatidate phosphatase (n-C16:0) (PAPA160), EC 3.1.3.4
   H2O + 1,2-dihexadecanoyl-sn-glycerol 3-phosphate => 1,2-Diacyl-sn-glycerol (dihexadecanoyl, n-C16:0) + Phosphate  (cytosol)

15. Diacylglycerol kinase (n-C16:0) (DAGK160), EC 2.7.1.107
   1,2-Diacyl-sn-glycerol (dihexadecanoyl, n-C16:0) + ATP => ADP + H+ + 1,2-dihexadecanoyl-sn-glycerol 3-phosphate  (cytosol)
   Genes: WP_038561414.1

16. Acylphosphatase (C16:0) (APH160)
   H2O + Hexadecanoyl-phosphate (n-C16:0) => 2 H+ + Hexadecanoate (n-C16:0) + Phosphate  (cytosol)
   Genes: WP_038560770.1

17. 2-acyl-glycerophospho-ethanolamine acyltransferase (n-C16:0) (2AGPEAT160), EC 2.3.1.40
   2-Acyl-sn-glycero-3-phosphoethanolamine (n-C16:0) + ATP + Hexadecanoate (n-C16:0) => AMP + Phosphatidylethanolamine (dihexadecanoyl, n-C16:0) + Diphosphate  (cytosol)
   Genes: WP_084160689.1

18. Acyl-(acyl carrier protein):phosphate acyltransferase (C16:1) (ACPPAT161)
   H+ + Cis-hexadec-9-enoyl-[acyl-carrier protein] (n-C16:1) + Phosphate => Acyl carrier protein + Hexadecanoyl-phosphate (n-C16:1)  (cytosol)
   Genes: WP_038560094.1

19. Acyl-phosphate:glycerol-3-phosphate acyltransferase (C16:1) (APG3PAT161)
   Glycerol 3-phosphate + Hexadecanoyl-phosphate (n-C16:1) => 1-hexadec-9-enoyl-sn-glycerol 3-phosphate + H+ + Phosphate  (cytosol)
   Genes: WP_038560515.1

20. 1-hexadec-7-enoyl-sn-glycerol 3-phosphate O-acyltransferase (n-C16:1) (AGPAT161), EC 2.3.1.51
   1-hexadec-9-enoyl-sn-glycerol 3-phosphate + Cis-hexadec-9-enoyl-[acyl-carrier protein] (n-C16:1) => Acyl carrier protein + 1,2-dihexadec-9-enoyl-sn-glycerol 3-phosphate  (cytosol)
   Genes: WP_038560936.1

21. Acylphosphatase (C16:1) (APH161)
   H2O + Hexadecanoyl-phosphate (n-C16:1) => 2 H+ + Hexadecenoate (n-C16:1) + Phosphate  (cytosol)
   Genes: WP_038560770.1

22. 2-acyl-glycerophospho-ethanolamine acyltransferase (n-C16:1) (2AGPEAT161)
   2-Acyl-sn-glycero-3-phosphoethanolamine (n-C16:1) + ATP + Hexadecenoate (n-C16:1) => AMP + Phosphatidylethanolamine (dihexadec-9enoyl, n-C16:1) + Diphosphate  (cytosol)
   Genes: WP_084160689.1

23. Acyl-(acyl carrier protein):phosphate acyltransferase (C18:0) (ACPPAT180)
   H+ + Octadecanoyl-ACP (n-C18:0ACP) + Phosphate => Acyl carrier protein + Octadecanoyl-phosphate (n-C18:0)  (cytosol)
   Genes: WP_038560094.1

24. Acyl-phosphate:glycerol-3-phosphate acyltransferase (C18:0) (APG3PAT180)
   Glycerol 3-phosphate + Octadecanoyl-phosphate (n-C18:0) => 1-octadecanoyl-sn-glycerol 3-phosphate + H+ + Phosphate  (cytosol)
   Genes: WP_038560515.1

25. 1-octadecanoyl-sn-glycerol 3-phosphate O-acyltransferase (n-C18:0) (AGPAT180), EC 2.3.1.51
   1-octadecanoyl-sn-glycerol 3-phosphate + Octadecanoyl-ACP (n-C18:0ACP) => Acyl carrier protein + 1,2-dioctadecanoyl-sn-glycerol 3-phosphate  (cytosol)
   Genes: WP_038560936.1

26. CDP-diacylglycerol synthetase (n-C18:0) (DASYN180), EC 2.7.7.41
   CTP + H+ + 1,2-dioctadecanoyl-sn-glycerol 3-phosphate => CDP-1,2-dioctadecanoylglycerol + Diphosphate  (cytosol)
   Genes: WP_038562210.1

27. Phosphatidylglycerol synthase (n-C18:0) (PGSA180), EC 2.7.8.5
   CDP-1,2-dioctadecanoylglycerol + Glycerol 3-phosphate => CMP + H+ + Phosphatidylglycerophosphate (dioctadecanoyl, n-C18:0)  (cytosol)

28. Phosphatidylglycerol phosphate phosphatase (n-C18:0) (PGPP180), EC 3.1.3.27
   H2O + Phosphatidylglycerophosphate (dioctadecanoyl, n-C18:0) => Phosphatidylglycerol (dioctadecanoyl, n-C18:0) + Phosphate  (cytosol)

29. Phosphatidate phosphatase (n-C18:0) (PAPA180)
   H2O + 1,2-dioctadecanoyl-sn-glycerol 3-phosphate => 1,2-Diacyl-sn-glycerol (dioctadecanoyl, n-C18:0) + Phosphate  (cytosol)

30. Diacylglycerol kinase (n-C18:0) (DAGK180)
   1,2-Diacyl-sn-glycerol (dioctadecanoyl, n-C18:0) + ATP => ADP + H+ + 1,2-dioctadecanoyl-sn-glycerol 3-phosphate  (cytosol)
   Genes: WP_038561414.1

31. Acylphosphatase (C18:0) (APH180)
   H2O + Octadecanoyl-phosphate (n-C18:0) => 2 H+ + Octadecanoate (n-C18:0) + Phosphate  (cytosol)
   Genes: WP_038560770.1

32. 2-acyl-glycerophospho-ethanolamine acyltransferase (n-C18:0) (2AGPEAT180), EC 2.3.1.40
   2-Acyl-sn-glycero-3-phosphoethanolamine (n-C18:0) + ATP + Octadecanoate (n-C18:0) => AMP + Phosphatidylethanolamine (dioctadecanoyl, n-C18:0) + Diphosphate  (cytosol)
   Genes: WP_084160689.1

33. Acyl-(acyl carrier protein):phosphate acyltransferase (C18:1) (ACPPAT181)
   H+ + Cis-octadec-11-enoyl-[acyl-carrier protein] (n-C18:1) + Phosphate => Acyl carrier protein + Octadecanoyl-phosphate (n-C18:1)  (cytosol)
   Genes: WP_038560094.1

34. Acyl-phosphate:glycerol-3-phosphate acyltransferase (C18:1) (APG3PAT181)
   Glycerol 3-phosphate + Octadecanoyl-phosphate (n-C18:1) => 1-octadec-11-enoyl-sn-glycerol 3-phosphate + H+ + Phosphate  (cytosol)
   Genes: WP_038560515.1

35. 1-octadec-7-enoyl-sn-glycerol 3-phosphate O-acyltransferase (n-C18:1) (AGPAT181), EC 2.3.1.51
   1-octadec-11-enoyl-sn-glycerol 3-phosphate + Cis-octadec-11-enoyl-[acyl-carrier protein] (n-C18:1) => Acyl carrier protein + 1,2-dioctadec-11-enoyl-sn-glycerol 3-phosphate  (cytosol)
   Genes: WP_038560936.1

36. CDP-diacylglycerol synthetase (n-C18:1) (DASYN181), EC 2.7.7.41
   CTP + H+ + 1,2-dioctadec-11-enoyl-sn-glycerol 3-phosphate => CDP-1,2-dioctadec-11-enoylglycerol + Diphosphate  (cytosol)
   Genes: WP_038562210.1

37. Phosphatidylserine syntase (n-C18:1) (PSSA181), EC 2.7.8.8
   CDP-1,2-dioctadec-11-enoylglycerol + L-Serine => CMP + H+ + Phosphatidylserine (dioctadec-11-enoyl, n-C18:1)  (cytosol)

38. Phosphatidylserine decarboxylase (n-C18:1) (PSD181), EC 4.1.1.65
   H+ + Phosphatidylserine (dioctadec-11-enoyl, n-C18:1) => CO2 + Phosphatidylethanolamine (dioctadec-11-enoyl, n-C18:1)  (cytosol)

39. Phosphatidate phosphatase (n-C18:1) (PAPA181)
   H2O + 1,2-dioctadec-11-enoyl-sn-glycerol 3-phosphate => 1,2-Diacyl-sn-glycerol (dioctadec-11-enoyl, n-C18:1) + Phosphate  (cytosol)

40. Diacylglycerol kinase (n-C18:1) (DAGK181)
   1,2-Diacyl-sn-glycerol (dioctadec-11-enoyl, n-C18:1) + ATP => ADP + H+ + 1,2-dioctadec-11-enoyl-sn-glycerol 3-phosphate  (cytosol)
   Genes: WP_038561414.1

41. Acylphosphatase (C18:1) (APH181)
   H2O + Octadecanoyl-phosphate (n-C18:1) => 2 H+ + Octadecenoate (n-C18:1) + Phosphate  (cytosol)
   Genes: WP_038560770.1

42. Aldose reductase (acetol) (ALR4x)
   Acetol + H+ + NADH => (R)-Propane-1,2-diol + NAD+  (cytosol)
   Genes: WP_038557934.1

43. Diacylglycerol kinase (n-C12:0) (DAGK120)
   1,2-Diacyl-sn-glycerol (didodecanoyl, n-C12:0) + ATP => ADP + H+ + 1,2-didodecanoyl-sn-glycerol 3-phosphate  (cytosol)
   Genes: WP_038561414.1

44. Diacylglycerol kinase (n-C14:0) (DAGK140)
   1,2-Diacyl-sn-glycerol (ditetradecanoyl, n-C14:0) + ATP => ADP + H+ + 1,2-ditetradecanoyl-sn-glycerol 3-phosphate  (cytosol)
   Genes: WP_038561414.1

45. Diacylglycerol kinase (n-C16:1) (DAGK161)
   1,2-Diacyl-sn-glycerol (dihexadec-9-enoyl, n-C16:1) + ATP => ADP + H+ + 1,2-dihexadec-9-enoyl-sn-glycerol 3-phosphate  (cytosol)
   Genes: WP_038561414.1

46. Lysophospholipase L2 (2-acylglycerophosphotidate, n-C16:0) (LPLIPAL2A160), EC 3.1.1.5
   2-hexadecanoyl-sn-glycerol 3-phosphate + H2O => Glycerol 3-phosphate + 2 H+ + Hexadecanoate (n-C16:0)  (cytosol)

47. Glycerol-3-phosphate acyltransferase (C16:0) (G3PAT160), EC 2.3.1.15
   Glycerol 3-phosphate + Palmitoyl-ACP (n-C16:0ACP) => 1-hexadecanoyl-sn-glycerol 3-phosphate + Acyl carrier protein  (cytosol)
   Genes: WP_038560094.1

48. Glycerol-3-phosphate acyltransferase (C16:1) (G3PAT161), EC 2.3.1.15
   Glycerol 3-phosphate + Cis-hexadec-9-enoyl-[acyl-carrier protein] (n-C16:1) => 1-hexadec-9-enoyl-sn-glycerol 3-phosphate + Acyl carrier protein  (cytosol)
   Genes: WP_038560094.1

49. Glycerol-3-phosphate acyltransferase (C18:0) (G3PAT180), EC 2.3.1.15
   Glycerol 3-phosphate + Octadecanoyl-ACP (n-C18:0ACP) => 1-octadecanoyl-sn-glycerol 3-phosphate + Acyl carrier protein  (cytosol)
   Genes: WP_038560094.1

50. Glycerol-3-phosphate acyltransferase (C18:1) (G3PAT181), EC 2.3.1.15
   Glycerol 3-phosphate + Cis-octadec-11-enoyl-[acyl-carrier protein] (n-C18:1) => 1-octadec-11-enoyl-sn-glycerol 3-phosphate + Acyl carrier protein  (cytosol)
   Genes: WP_038560094.1

51. Glycerol-3-phosphate dehydrogenase (NAD) (G3PD1), EC 1.1.1.94
   Glycerol 3-phosphate + NAD+ <=> Dihydroxyacetone phosphate + H+ + NADH  (cytosol)
   Genes: WP_038557749.1 or WP_099046362.1

52. Glycerol 3 phosphate dehydrogenase  menaquinone 7 (G3PD4)
   Glycerol 3-phosphate + Menaquinone 7 => Dihydroxyacetone phosphate + Menaquinol 7  (cytosol)
   Genes: WP_038564621.1

53. Lysophospholipase L2 (2-acylglycerophosphotidate, n-C16:1) (LPLIPAL2A161)
   2-hexadec-9-enoyl-sn-glycerol 3-phosphate + H2O => Glycerol 3-phosphate + 2 H+ + Hexadecenoate (n-C16:1)  (cytosol)

54. Lysophospholipase L2 (2-acylglycerophosphotidate, n-C18:0) (LPLIPAL2A180), EC 3.1.1.5
   2-octadecanoyl-sn-glycerol 3-phosphate + H2O => Glycerol 3-phosphate + 2 H+ + Octadecanoate (n-C18:0)  (cytosol)

55. Lysophospholipase L2 (2-acylglycerophosphotidate, n-C18:1) (LPLIPAL2A181)
   2-octadec-11-enoyl-sn-glycerol 3-phosphate + H2O => Glycerol 3-phosphate + 2 H+ + Octadecenoate (n-C18:1)  (cytosol)

56. Lysophospholipase L2 (2-acylglycerophosphoethanolamine, n-C18:1) (LPLIPAL2E181)
   2-Acyl-sn-glycero-3-phosphoethanolamine (n-C18:1) + H2O => Sn-Glycero-3-phosphoethanolamine + H+ + Octadecenoate (n-C18:1)  (cytosol)

57. Glycerophosphodiester phosphodiesterase (Glycerophosphoethanolamine) (GPDDA2), EC 3.1.4.46
   Sn-Glycero-3-phosphoethanolamine + H2O => Ethanolamine + Glycerol 3-phosphate + H+  (cytosol)
   Genes: WP_038559520.1 or WP_038561079.1

58. Lysophospholipase L2 (2-acylglycerophosphoglycerol, n-C16:0) (LPLIPAL2G160)
   2-Acyl-sn-glycero-3-phosphoglycerol (n-C16:0) + H2O => Glycerophosphoglycerol + H+ + Hexadecanoate (n-C16:0)  (cytosol)

59. Glycerophosphodiester phosphodiesterase (Glycerophosphoglycerol) (GPDDA4), EC 3.1.4.46
   Glycerophosphoglycerol + H2O => Glycerol + Glycerol 3-phosphate + H+  (cytosol)
   Genes: WP_038559520.1 or WP_038561079.1

60. Lysophospholipase L2 (2-acylglycerophosphoglycerol, n-C18:0) (LPLIPAL2G180)
   2-Acyl-sn-glycero-3-phosphoglycerol (n-C18:0) + H2O => Glycerophosphoglycerol + H+ + Octadecanoate (n-C18:0)  (cytosol)

61. Phosphatidate phosphatase (periplasmic, n-C12:0) (PAPA120pp)
   H2O + 1,2-didodecanoyl-sn-glycerol 3-phosphate => 1,2-Diacyl-sn-glycerol (didodecanoyl, n-C12:0) + Phosphate  (periplasm)

62. Phosphatidate phosphatase (periplasmic, n-C14:0) (PAPA140pp)
   H2O + 1,2-ditetradecanoyl-sn-glycerol 3-phosphate => 1,2-Diacyl-sn-glycerol (ditetradecanoyl, n-C14:0) + Phosphate  (periplasm)

63. Phosphatidate phosphatase (periplasmic, n-C16:1) (PAPA161pp)
   H2O + 1,2-dihexadec-9-enoyl-sn-glycerol 3-phosphate => 1,2-Diacyl-sn-glycerol (dihexadec-9-enoyl, n-C16:1) + Phosphate  (periplasm)

64. Phosphatidylglycerol phosphate phosphatase (periplasm, n-C16:0) (PGPP160pp), EC 3.1.3.27
   H2O + Phosphatidylglycerophosphate (dihexadecanoyl, n-C16:0) => Phosphatidylglycerol (dihexadecanoyl, n-C16:0) + Phosphate  (periplasm)

65. Phospholipase A1 (phosphatidylglycerol, n-C16:0) (periplasm) (PLIPA1G160pp)
   H2O + Phosphatidylglycerol (dihexadecanoyl, n-C16:0) => 2-Acyl-sn-glycero-3-phosphoglycerol (n-C16:0) + H+ + Hexadecanoate (n-C16:0)  (periplasm)

66. Phospholipase A1 (phosphatidate, n-C16:0) (periplasm) (PLIPA1A160pp), EC 3.1.1.32
   H2O + 1,2-dihexadecanoyl-sn-glycerol 3-phosphate => 2-hexadecanoyl-sn-glycerol 3-phosphate + Hexadecanoate (n-C16:0)  (periplasm)

67. Phospholipase A1 (phosphatidate, n-C16:1) (periplasm) (PLIPA1A161pp)
   H2O + 1,2-dihexadec-9-enoyl-sn-glycerol 3-phosphate => 2-hexadec-9-enoyl-sn-glycerol 3-phosphate + Hexadecenoate (n-C16:1)  (periplasm)

68. Phospholipase A1 (phosphatidate, n-C18:0) (periplasm) (PLIPA1A180pp), EC 3.1.1.32
   H2O + 1,2-dioctadecanoyl-sn-glycerol 3-phosphate => 2-octadecanoyl-sn-glycerol 3-phosphate + Octadecanoate (n-C18:0)  (periplasm)

69. Phospholipase A1 (phosphatidate, n-C18:1) (periplasm) (PLIPA1A181pp)
   H2O + 1,2-dioctadec-11-enoyl-sn-glycerol 3-phosphate => 2-octadec-11-enoyl-sn-glycerol 3-phosphate + Octadecenoate (n-C18:1)  (periplasm)

70. Phospholipase A1 (phosphatidylethanolamine, n-C12:0) (periplasm) (PLIPA1E120pp)
   H2O + Phosphatidylethanolamine (didodecanoyl, n-C12:0) => 2-Acyl-sn-glycero-3-phosphoethanolamine (n-C12:0) + Dodecanoate (n-C12:0) + H+  (periplasm)

71. Phospholipase A1 (phosphatidylethanolamine, n-C14:0) (periplasm) (PLIPA1E140pp)
   H2O + Phosphatidylethanolamine (ditetradecanoyl, n-C14:0) => 2-Acyl-sn-glycero-3-phosphoethanolamine (n-C14:0) + H+ + Tetradecanoate (n-C14:0)  (periplasm)

72. Phospholipase A1 (phosphatidylethanolamine, n-C16:0) (periplasm) (PLIPA1E160pp), EC 3.1.1.32
   H2O + Phosphatidylethanolamine (dihexadecanoyl, n-C16:0) => 2-Acyl-sn-glycero-3-phosphoethanolamine (n-C16:0) + H+ + Hexadecanoate (n-C16:0)  (periplasm)

73. Phospholipase A1 (phosphatidylethanolamine, n-C16:1) (periplasm) (PLIPA1E161pp)
   H2O + Phosphatidylethanolamine (dihexadec-9enoyl, n-C16:1) => 2-Acyl-sn-glycero-3-phosphoethanolamine (n-C16:1) + H+ + Hexadecenoate (n-C16:1)  (periplasm)

74. Phospholipase A1 (phosphatidylethanolamine, n-C18:0) (periplasm) (PLIPA1E180pp), EC 3.1.1.32
   H2O + Phosphatidylethanolamine (dioctadecanoyl, n-C18:0) => 2-Acyl-sn-glycero-3-phosphoethanolamine (n-C18:0) + H+ + Octadecanoate (n-C18:0)  (periplasm)

75. Phospholipase A1 (phosphatidylethanolamine, n-C18:1) (periplasm) (PLIPA1E181pp)
   H2O + Phosphatidylethanolamine (dioctadec-11-enoyl, n-C18:1) => 2-Acyl-sn-glycero-3-phosphoethanolamine (n-C18:1) + H+ + Octadecenoate (n-C18:1)  (periplasm)

76. Phospholipase A1 (phosphatidylglycerol, n-C18:0) (periplasm) (PLIPA1G180pp)
   H2O + Phosphatidylglycerol (dioctadecanoyl, n-C18:0) => 2-Acyl-sn-glycero-3-phosphoglycerol (n-C18:0) + H+ + Octadecanoate (n-C18:0)  (periplasm)

77. Sulfite reductase (SO3R)
   5 H+ + 3 NADH + Sulfite => 3 H2O + Hydrogen sulfide + 3 NAD+  (cytosol)

Genes: WP_084160689.1, WP_038560094.1, WP_038560936.1, WP_038557934.1, WP_038560515.1, WP_038560770.1, WP_038561414.1, WP_038562210.1, WP_038557749.1, WP_099046362.1, WP_038564621.1, WP_038559520.1, WP_038561079.1